Isoleucine, leucine, valine biosynthesis in Methanoregula formicica SMSP

Genome GCF_000327485.1 (Euryarchaeota); 9 of 11 orthologous groups present.

- IlvB, Acetolactate synthase large subunit (COG0028; EC 2.2.1.6): METFOR_RS08285 (WP_015285674.1, 557 aa), METFOR_RS09570 (WP_267878669.1, 523 aa)
  2 pyruvate + H(+) = (2S)-2-acetolactate + CO2
- IlvH, Acetolactate synthase small subunit (COG0440; EC 2.2.1.6): METFOR_RS08290 (WP_015285675.1, 167 aa)
  2 pyruvate + H(+) = (2S)-2-acetolactate + CO2
- IlvC, Ketol-acid reductoisomerase (COG0059; EC 1.1.1.86): METFOR_RS13225 (WP_199484013.1, 328 aa)
  (1) (2R)-2,3-dihydroxy-3-methylbutanoate + NADP(+) = (2S)-2-acetolactate + NADPH + H(+). (2) (2R,3R)-2,3-dihydroxy-3-methylpentanoate + NADP(+) = (S)-2-ethyl-2-hydroxy-3-oxobutanoate + NADPH + H(+)
- IlvD, Dihydroxyacid dehydratase (COG0129; EC 4.2.1.9): METFOR_RS08155 (WP_015285649.1, 547 aa)
  (2R)-2,3-dihydroxy-3-methylbutanoate = 3-methyl-2-oxobutanoate + H2O
- LeuA, Isopropylmalate synthase (COG0119; EC 2.3.3.13): METFOR_RS05815 (WP_015285176.1, 505 aa), METFOR_RS08280 (WP_015285673.1, 496 aa), METFOR_RS12650 (WP_015286547.1, 375 aa)
  3-methyl-2-oxobutanoate + acetyl-CoA + H2O = (2S)-2-isopropylmalate + CoA + H(+)
- LeuC, 3-isopropylmalate dehydratase large subunit (COG0065; EC 4.2.1.33): METFOR_RS03900 (WP_015284802.1, 416 aa), METFOR_RS12645 (WP_015286546.1, 403 aa)
  (2R,3S)-3-isopropylmalate = (2S)-2-isopropylmalate
- LeuD, 3-isopropylmalate dehydratase small subunit (COG0066; EC 4.2.1.33): METFOR_RS03895 (WP_015284801.1, 184 aa), METFOR_RS12640 (WP_015286545.1, 156 aa)
  (2R,3S)-3-isopropylmalate = (2S)-2-isopropylmalate
- IlvE, Branched-chain amino acid aminotransferase (COG0115; EC 2.6.1.42): METFOR_RS08560 (WP_015285731.1, 325 aa)
  L-leucine + 2-oxoglutarate = 4-methyl-2-oxopentanoate + L-glutamate
- AspB, Alanine aminotransferase (COG0436; EC 2.6.1.2): METFOR_RS00565 (WP_015284161.1, 377 aa), METFOR_RS00890 (WP_015284222.1, 386 aa), METFOR_RS03780 (WP_015284778.1, 382 aa), METFOR_RS04650 (WP_148277597.1, 394 aa), METFOR_RS07140 (WP_015285445.1, 367 aa)
  L-alanine + 2-oxoglutarate = pyruvate + L-glutamate
Not found in this genome: IlvA (COG1171), TyrB (COG1448)
